Organism: Celeribacter indicus. Proteins placed by automatic annotation (unreviewed entries).

Member: glycerol-3-phosphate dehydrogenase [NAD(P)(+)] (EC 1.1.1.94); glycerol-3-phosphate dehydrogenase (NAD(+)) (EC 1.1.1.8). Genes: gpsA (P73_0144, A0A0B5DNS2), gpsA (P73_1450, A0A0B5DYD4)
  sn-glycerol 3-phosphate + NAD(+) = dihydroxyacetone phosphate + NADH + H(+) [RHEA:11092]
  sn-glycerol 3-phosphate + NADP(+) = dihydroxyacetone phosphate + NADPH + H(+) [RHEA:11096]

Pathway: glycerophospholipid metabolism (membrane lipid metabolism) in Celeribacter indicus.
